# Vancomycin resistance - Candidatus Nitrotoga arctica
KEGG pathway narc01502
Organism: Candidatus Nitrotoga arctica (Prokaryotes > Bacteria > Betaproteobacteria > Nitrotoga)
Genes are placed on KEGG's reference pathway by orthology. The organism may not use every step.
Class: Human Diseases > Drug resistance: antimicrobial

## Genes
  ddlB (NTG6680_3066): D-alanine--D-alanine ligase B [K01921; EC 6.3.2.4]
  dadX (NTG6680_0923): alanine racemase 2 [K01775; EC 5.1.1.1]
  murF (NTG6680_3059): D-alanyl-D-alanine-adding enzyme [K01929; EC 6.3.2.10]
  mraY (NTG6680_3060): phospho-N-acetylmuramoyl-pentapeptide-transferase [K01000; EC 2.7.8.13]
  murG (NTG6680_3063): N-acetylglucosaminyl transferase [K02563; EC 2.4.1.227]
